Galactose metabolism in Rivibacter subsaxonicus

Class: Carbohydrate metabolism. Proteins placed by automatic annotation (unreviewed entries).

Member: UDP-glucose 4-epimerase (EC 5.1.3.2). Genes: EV670_0297 (A0A4Q7VZG9)
  UDP-alpha-D-glucose = UDP-alpha-D-galactose [RHEA:22168]
